Organism: Araneus ventricosus. Proteins placed by automatic annotation (unreviewed entries).

Sub-pathway: N-acetyl-alpha-D-glucosamine 1-phosphate from alpha-D-glucosamine 6-phosphate (route I)
Step 1 of 2: glucosamine-phosphate N-acetyltransferase (EC 2.3.1.4). Genes: CG1969 (AVEN_21395_1, A0A4Y2LML1)
  D-glucosamine 6-phosphate + acetyl-CoA = N-acetyl-D-glucosamine 6-phosphate + CoA + H(+) [RHEA:10292]

Sub-pathway: alpha-D-glucosamine 6-phosphate from D-fructose 6-phosphate
Step 1 of 1: glutamine--fructose-6-phosphate transaminase (isomerizing) (EC 2.6.1.16). Genes: GFPT2_8 (AVEN_198208_3, A0A4Y2E4A6), GFPT2_8 (AVEN_198208_2, A0A4Y2E6R5), GFPT2_8 (AVEN_198208_1, A0A4Y2E7I0), Gfpt2_1 (AVEN_6273_1, A0A4Y2Q3U3), GFPT2_5 (AVEN_217272_1, A0A4Y2Q594), GFPT2_6 (AVEN_241024_2, A0A4Y2Q7K1), GFPT2_6 (AVEN_241024_1, A0A4Y2Q8F8), GFPT2_5 (AVEN_217272_2, A0A4Y2Q8G9), Gfpt2_1 (AVEN_6273_2, A0A4Y2Q962)
  D-fructose 6-phosphate + L-glutamine = D-glucosamine 6-phosphate + L-glutamate [RHEA:13237]

Pathway: UDP-N-acetyl-alpha-D-glucosamine biosynthesis (nucleotide-sugar biosynthesis) in Araneus ventricosus.
